Lipopolysaccharide biosynthesis - Cupriavidus campinensis
KEGG pathway ccam00540
Organism: Cupriavidus campinensis (Prokaryotes > Bacteria > Betaproteobacteria > Cupriavidus)
Genes are placed on KEGG's reference pathway by orthology. The organism may not use every step.
Class: Metabolism > Glycan biosynthesis and metabolism

KDO2-lipid A biosynthesis, Raetz pathway, LpxL-LpxM type (module M00060, partly present)
(1) UDP-N-acetyl-alpha-D-glucosamine => UDP-3-O-(3-hydroxytetradecanoyl)-N-acetylglucosamine. (3R)-3-Hydroxytetradecanoyl-[acyl-carrier protein] + UDP-N-acetyl-alpha-D-glucosamine <=> Acyl-carrier protein + UDP-3-O-(3-hydroxytetradecanoyl)-N-acetylglucosamine (R04567, EC 2.3.1.129). Catalysed by UDP-N-acetylglucosamine acyltransferase: lpxA (M5D45_08540).
(2) UDP-3-O-(3-hydroxytetradecanoyl)-N-acetylglucosamine => UDP-3-O-(3-hydroxytetradecanoyl)-D-glucosamine. UDP-3-O-(3-hydroxytetradecanoyl)-N-acetylglucosamine + H2O <=> UDP-3-O-(3-hydroxytetradecanoyl)-D-glucosamine + Acetate (R04587, EC 3.5.1.108). Catalysed by UDP-3-O-[3-hydroxymyristoyl] N-acetylglucosamine deacetylase: lpxC (M5D45_14675).
(3) UDP-3-O-(3-hydroxytetradecanoyl)-D-glucosamine => UDP-2,3-bis(3-hydroxytetradecanoyl)glucosamine. UDP-3-O-(3-hydroxytetradecanoyl)-D-glucosamine + (3R)-3-Hydroxytetradecanoyl-[acyl-carrier protein] <=> UDP-2,3-bis(3-hydroxytetradecanoyl)glucosamine + Acyl-carrier protein (R04550, EC 2.3.1.191). Catalysed by UDP-3-O-[3-hydroxymyristoyl] glucosamine N-acyltransferase: lpxD (M5D45_08550).
(4) UDP-2,3-bis(3-hydroxytetradecanoyl)glucosamine => Lipid X. UDP-2,3-bis(3-hydroxytetradecanoyl)glucosamine + H2O <=> UMP + Lipid X (R04549, EC 3.6.1.54). Catalysed by UDP-2,3-diacylglucosamine hydrolase: M5D45_05380.
(5) UDP-2,3-bis(3-hydroxytetradecanoyl)glucosamine + Lipid X => Lipid A disaccharide. UDP-2,3-bis(3-hydroxytetradecanoyl)glucosamine + Lipid X <=> UDP + Lipid A disaccharide (R04606, EC 2.4.1.182). Catalysed by lipid-A-disaccharide synthase: lpxB (M5D45_08535).
(6) Lipid A disaccharide => 2,3,2'3'-Tetrakis(3-hydroxytetradecanoyl)-D-glucosaminyl-1,6-beta-D-glucosamine 1,4'-bisphosphate. ATP + Lipid A disaccharide <=> ADP + 2,3,2'3'-Tetrakis(3-hydroxytetradecanoyl)-D-glucosaminyl-1,6-beta-D-glucosamine 1,4'-bisphosphate (R04657, EC 2.7.1.130). Catalysed by tetraacyldisaccharide 4'-kinase: lpxK (M5D45_02910).
(7) 2,3,2'3'-Tetrakis(3-hydroxytetradecanoyl)-D-glucosaminyl-1,6-beta-D-glucosamine 1,4'-bisphosphate => 3-Deoxy-D-manno-octulosonyl-lipid IV(A). Reaction R04658. No gene is listed for this step.
(8) 3-Deoxy-D-manno-octulosonyl-lipid IV(A) => KDO2-lipid IVA. Reaction R05074. No gene is listed for this step.
(9) KDO2-lipid IVA => Lauroyl-KDO2-lipid IV(A). Dodecanoyl-[acyl-carrier protein] + KDO2-lipid IVA <=> Lauroyl-KDO2-lipid IV(A) + Acyl-carrier protein (R05146, EC 2.3.1.241). Catalysed by Kdo2-lipid IVA lauroyltransferase/acyltransferase: M5D45_00920, M5D45_00925.
(10) Lauroyl-KDO2-lipid IV(A) => KDO2-lipid A. Reaction R05075. No gene is listed for this step.

Further reactions
  Lipid IVB => Deacyl-lipid IVB. Lipid IVB + H2O <=> Deacyl-lipid IVB + (R)-3-Hydroxymyristic acid (R12198, EC 3.1.1.-). Catalysed by lipid A 3-O-deacylase: M5D45_01160.
  2,3,2'3'-Tetrakis(3-hydroxytetradecanoyl)-D-glucosaminyl-1,6-beta-D-glucosamine 1,4'-bisphosphate => Deacyl-lipid IVA. 2,3,2'3'-Tetrakis(3-hydroxytetradecanoyl)-D-glucosaminyl-1,6-beta-D-glucosamine 1,4'-bisphosphate + H2O <=> Deacyl-lipid IVA + (R)-3-Hydroxymyristic acid (R12199, EC 3.1.1.-). Catalysed by lipid A 3-O-deacylase: M5D45_01160.
  KDO2-lipid A => (S)-2-Hydroxymyristate-modified lipid A. KDO2-lipid A + 2-Oxoglutarate + Oxygen <=> (S)-2-Hydroxymyristate-modified lipid A + Succinate + CO2 (R12210, EC 1.14.11.-). Catalysed by beta-hydroxylase: lpxO (M5D45_04095).
  Octadecanoyl-[acyl-carrier protein] + H. pylori KDO2-lipid IVA <=> Stearoyl-KDO2-lipid IVA + Acyl-carrier protein (R12193, EC 2.3.1.-). Catalysed by Kdo2-lipid IVA lauroyltransferase/acyltransferase: M5D45_00920, M5D45_00925.

Other genes on the map
  waaC (M5D45_10885): lipopolysaccharide heptosyltransferase I [K02841; EC 2.4.99.23]
  waaC (M5D45_12785): lipopolysaccharide heptosyltransferase I [K02841; EC 2.4.99.23]
  waaF (M5D45_02685): lipopolysaccharide heptosyltransferase II [K02843; EC 2.4.99.24]
